AMP biosynthesis via salvage pathway in Gadus morhua

Class: Purine metabolism. Proteins placed by automatic annotation (unreviewed entries).

Sub-pathway: AMP from adenine
Step 1 of 1: adenine phosphoribosyltransferase (EC 2.4.2.7). Genes: APRT (A0A8C4YZA4)
  AMP + diphosphate = 5-phospho-alpha-D-ribose 1-diphosphate + adenine [RHEA:16609]

Sub-pathway: AMP from adenosine
Step 1 of 1: adenosine kinase (EC 2.7.1.20). Genes: ADK (A0A8C4YUR4)
  adenosine + ATP = AMP + ADP + H(+) [RHEA:20824]

Not placed at a step:
Other members. Genes: ADK (A0A8C5A0V1)
